Naphthalene degradation - Alkalicella caledoniensis
KEGG pathway acae00626
Organism: Alkalicella caledoniensis (Prokaryotes > Bacteria > Clostridia > Alkalicella)
Projected from a reference pathway through KEGG orthologs, so not all of it need apply to this organism.
Class: Metabolism > Xenobiotics biodegradation and metabolism

[Reactions]
* 1-Hydroxymethylnaphthalene => 1-Naphthaldehyde. 1-Hydroxymethylnaphthalene + NAD+ <=> 1-Naphthaldehyde + NADH + H+ (R06917, EC 1.1.1.1). Catalysed by S-(hydroxymethyl)glutathione dehydrogenase / alcohol dehydrogenase: HYG86_03720; alcohol dehydrogenase: HYG86_11145.
* (2-Naphthyl)methanol => 2-Naphthaldehyde. (2-Naphthyl)methanol + NAD+ <=> 2-Naphthaldehyde + NADH + H+ (R06927, EC 1.1.1.1). Catalysed by S-(hydroxymethyl)glutathione dehydrogenase / alcohol dehydrogenase: HYG86_03720; alcohol dehydrogenase: HYG86_11145.
